A KEGG organism pathway
Organism: Sporomusa sphaeroides (Prokaryotes > Bacteria > other Bacillota > Sporomusa)
Genes are placed on KEGG's reference pathway by orthology. The organism may not use every step.

## Interactions and regulation (reference wiring, genes placed by orthology)
  Key: -> activation, -| inhibition, => induced expression, =| repressed expression, --- binding, -+- dissociation, ..> indirect effect, -/- lost interaction, ... state change.
  mdtA_1 group (mdtA_1, acrE, bepF, mdtA_3, mdtA_5, acrA, mdtA_6) --- swrC group (swrC, bepE_1, bepE_2, mdtC_1, bepE_3, mdtC_2)
  the complex of mdtA_1 group + swrC group --- tolC_2/oprM/SPSPH_033510 [tolC]
  lpxA -> KDO2-lipid A

## Genes
  SPSPH_005070: hypothetical protein [K01448; EC 3.5.1.28]
  SPSPH_012070: hypothetical protein [K01448; EC 3.5.1.28]
  SPSPH_017840: hypothetical protein [K01448; EC 3.5.1.28]
  SPSPH_024580: hypothetical protein [K01448; EC 3.5.1.28]
  amiC (SPSPH_028890): (GenBank) N-acetylmuramoyl-L-alanine amidase AmiC [K01448; EC 3.5.1.28]
  lytC_3 (SPSPH_044400): (GenBank) N-acetylmuramoyl-L-alanine amidase LytC [K01448; EC 3.5.1.28]
  lytC_4 (SPSPH_045190): (GenBank) N-acetylmuramoyl-L-alanine amidase LytC [K01448; EC 3.5.1.28]
  ykuD (SPSPH_000120): (GenBank) Putative L,D-transpeptidase YkuD [K19236]
  SPSPH_019780: hypothetical protein [K19236]
  SPSPH_041320: hypothetical protein [K19236]
  htrA (SPSPH_040770): (GenBank) Putative serine protease HtrA [K04771; EC 3.4.21.107]
  mdtA_1 (SPSPH_006710): (GenBank) Multidrug resistance protein MdtA [K03585]
  acrE (SPSPH_008160): (GenBank) Multidrug export protein AcrE [K03585]
  bepF (SPSPH_013320): (GenBank) Efflux pump periplasmic linker BepF [K03585]
  mdtA_3 (SPSPH_015880): (GenBank) Multidrug resistance protein MdtA [K03585]
  mdtA_5 (SPSPH_027730): (GenBank) Multidrug resistance protein MdtA [K03585]
  acrA (SPSPH_039660): (GenBank) Multidrug efflux pump subunit AcrA [K03585]
  mdtA_6 (SPSPH_042800): (GenBank) Multidrug resistance protein MdtA [K03585]
  swrC (SPSPH_006720): (GenBank) Swarming motility protein SwrC [K18138]
  bepE_1 (SPSPH_008170): (GenBank) Efflux pump membrane transporter BepE [K18138]
  bepE_2 (SPSPH_013310): (GenBank) Efflux pump membrane transporter BepE [K18138]
  mdtC_1 (SPSPH_015890): (GenBank) Multidrug resistance protein MdtC [K18138]
  bepE_3 (SPSPH_039670): (GenBank) Efflux pump membrane transporter BepE [K18138]
  mdtC_2 (SPSPH_042790): (GenBank) Multidrug resistance protein MdtC [K18138]
  tolC_2 (SPSPH_005700): (GenBank) Outer membrane protein TolC [K12340]
  SPSPH_033510: hypothetical protein [K12340]
  oprM (SPSPH_039650): (GenBank) Outer membrane protein OprM [K12340]
  lpxA (SPSPH_033350): (GenBank) Acyl-[acyl-carrier-protein]--UDP-N-acetylglucosamine O-acyltransferase [K00677; EC 2.3.1.129]

Name of this pathway: Cationic antimicrobial peptide (CAMP) resistance - Sporomusa sphaeroides
KEGG pathway ssph01503
Class: Human Diseases > Drug resistance: antimicrobial
